MapMan bin: Coenzyme metabolism > iron-sulfur cluster assembly machinery > plastidial SUF system > transfer phase > scaffold protein (SUF-A)
Species: Utricularia gibba
Database: MapMan bin assignment (PLAZA 5.0)
Identifier: 7.11.1.2.1
Parent bin: Coenzyme metabolism > iron-sulfur cluster assembly machinery > plastidial SUF system > transfer phase

Genes assigned to this bin (1):
- unitig_899.g14611
